MapMan bin: Vesicle trafficking > ER export trafficking > Coat protein II (COPII) coatomer machinery
Species: Anthoceros agrestis
Database: MapMan bin assignment (PLAZA 5.0)
Identifier: 22.1.1
Parent bin: Vesicle trafficking > ER export trafficking
Child terms with annotated genes: Vesicle trafficking > ER export trafficking > Coat protein II (COPII) coatomer machinery > coat protein complex (7); Vesicle trafficking > ER export trafficking > Coat protein II (COPII) coatomer machinery > coat protein recruiting (4)

Vesicle trafficking > ER export trafficking > Coat protein II (COPII) coatomer machinery > coat protein complex (7):
AagrBONN_evm.TU.Sc2ySwM_369.225, AagrBONN_evm.TU.Sc2ySwM_117.4108, AagrBONN_evm.TU.Sc2ySwM_362.751, AagrBONN_evm.TU.Sc2ySwM_344.4674, AagrBONN_evm.TU.Sc2ySwM_117.496, AagrBONN_evm.TU.Sc2ySwM_117.3828, AagrBONN_evm.TU.Sc2ySwM_117.497

Vesicle trafficking > ER export trafficking > Coat protein II (COPII) coatomer machinery > coat protein recruiting (4):
- AagrBONN_evm.TU.Sc2ySwM_368.1972
- AagrBONN_evm.TU.Sc2ySwM_368.1973
- AagrBONN_evm.TU.Sc2ySwM_344.1223
- AagrBONN_evm.TU.Sc2ySwM_117.2765
